Organism: Triticum aestivum
Source: MapMan bin assignment (PLAZA 5.0)

Genes assigned to this bin (1):
- TraesCS1A03G0417100

MapMan bin: Cell cycle organisation > germline development > male germ cell division > regulatory factor (DAZ)
Identifier: 13.7.1.2
Parent bin: Cell cycle organisation > germline development > male germ cell division
